# Aminobenzoate degradation - Serratia liquefaciens
KEGG pathway slq00627
Organism: Serratia liquefaciens (Prokaryotes > Bacteria > Enterobacteria > Serratia)
The steps and any description are KEGG's general ones. This genome's genes are matched to them by orthology.
Only part of this genome's gene assignments is listed here.
Class: Metabolism > Xenobiotics biodegradation and metabolism

[Reactions]
Benzoyl phosphate => Benzoate. Benzoyl phosphate + H2O <=> Benzoate + Orthophosphate (R01421, EC 3.6.1.7). Catalysed by acylphosphatase: M495_08340.
Phenol => 4-Hydroxybenzoate. 4-Hydroxybenzoate <=> Phenol + CO2 (R01238, EC 4.1.1.61). Catalysed by flavin prenyltransferase: M495_17095.
Crotonoyl-CoA => (S)-3-Hydroxybutanoyl-CoA. (S)-3-Hydroxybutanoyl-CoA <=> Crotonoyl-CoA + H2O (R03026, EC 4.2.1.17). Catalysed by enoyl-CoA hydratase: M495_15695.
Benzamide => Benzoate. Benzamide + H2O <=> Benzoate + Ammonia (R05590, EC 3.5.1.4). Catalysed by amidase: M495_23700.
